Organism: Solemya velum gill symbiont. Proteins placed by automatic annotation (unreviewed entries).

Member: anhydro-N-acetylmuramic acid kinase (EC 2.7.1.170). Genes: anmK (JV46_24090, A0A0B0H8F8)
  1,6-anhydro-N-acetyl-beta-muramate + ATP + H2O = N-acetyl-D-muramate 6-phosphate + ADP + H(+) [RHEA:24952]
Member: UDP-N-acetylmuramate L-alanyl-gamma-D-glutamyl-meso-2,6-diaminoheptanedioate ligase (EC 6.3.2.45). Genes: mpl (JV46_22310, A0A0B0HER7)
  UDP-N-acetyl-alpha-D-muramate + L-alanyl-gamma-D-glutamyl-meso-2,6-diaminopimelate + ATP = UDP-N-acetyl-alpha-D-muramoyl-L-alanyl-gamma-D-glutamyl-meso-2,6-diaminopimelate + ADP + phosphate + H(+) [RHEA:29563]
Other members. Genes: nagZ (JV46_03570, A0A0B0H2Z5)

Pathway: peptidoglycan recycling (cell wall biogenesis) in Solemya velum gill symbiont.
